Organism: Lujinxingia litoralis. Proteins placed by automatic annotation (unreviewed entries).

Sub-pathway: (S)-dihydroorotate from bicarbonate
Step 1 of 3: carbamoyl-phosphate synthase (glutamine-hydrolyzing) (EC 6.3.5.5); glutaminase (EC 3.5.1.2). Genes: carA (DL240_06335, A0A328CBA7)
  hydrogencarbonate + L-glutamine + 2 ATP + H2O = carbamoyl phosphate + L-glutamate + 2 ADP + phosphate + 2 H(+) [RHEA:18633]
  L-glutamine + H2O = L-glutamate + NH4(+) [RHEA:15889]
Step 1 of 3: carbamoyl-phosphate synthase (glutamine-hydrolyzing) (EC 6.3.5.5); carbamoyl-phosphate synthase (ammonia) (EC 6.3.4.16). Genes: carB (DL240_05140, A0A328CBP2)
  hydrogencarbonate + L-glutamine + 2 ATP + H2O = carbamoyl phosphate + L-glutamate + 2 ADP + phosphate + 2 H(+) [RHEA:18633]
  hydrogencarbonate + NH4(+) + 2 ATP = carbamoyl phosphate + 2 ADP + phosphate + 2 H(+) [RHEA:18029]
Step 2 of 3: aspartate carbamoyltransferase (EC 2.1.3.2). Genes: pyrB (DL240_06340, A0A328C870)
  carbamoyl phosphate + L-aspartate = N-carbamoyl-L-aspartate + phosphate + H(+) [RHEA:20013]

Sub-pathway: orotate from (S)-dihydroorotate (quinone route)
Step 1 of 1: dihydroorotate dehydrogenase (quinone) (EC 1.3.5.2). Genes: pyrD (DL240_18210, A0A328C1P4)
  (S)-dihydroorotate + a quinone = orotate + a quinol [RHEA:30187]

Sub-pathway: UMP from orotate
Step 1 of 2: orotate phosphoribosyltransferase (EC 2.4.2.10). Genes: pyrE (DL240_04150, A0A328CDF2)
  orotidine 5'-phosphate + diphosphate = orotate + 5-phospho-alpha-D-ribose 1-diphosphate [RHEA:10380]
Step 2 of 2: orotidine-5'-phosphate decarboxylase (EC 4.1.1.23). Genes: pyrF (DL240_06790, A0A328CA38)
  orotidine 5'-phosphate + H(+) = UMP + CO2 [RHEA:11596]

Pathway: UMP biosynthesis via de novo pathway (pyrimidine metabolism) in Lujinxingia litoralis.
